Organism: Paracoccus alkanivorans. Proteins placed by automatic annotation (unreviewed entries).

Member: 3-deoxy-8-phosphooctulonate synthase (EC 2.5.1.55). Genes: kdsA (C9E81_04830, A0A3M0MG01), kdsA (C9E81_06075, A0A3M0MJ27)
  D-arabinose 5-phosphate + phosphoenolpyruvate + H2O = 3-deoxy-alpha-D-manno-2-octulosonate-8-phosphate + phosphate [RHEA:14053]

Pathway: lipopolysaccharide biosynthesis (bacterial outer membrane biogenesis) in Paracoccus alkanivorans.
